Riboflavin/FAD biosynthesis in Finegoldia magna ATCC 29328

Genome GCF_000010185.1 (Tissierellia); 1 of 12 orthologous groups present.

- RibF1, FAD synthase (COG0196; EC 2.7.7.2): FMG_RS04120 (WP_012290613.1, 308 aa)
  FMN + ATP + H(+) = FAD + diphosphate
Not found in this genome: ribA (COG0807), gch3 (COG2429), ArfB (COG1402), RibD1 (COG0117), RibD2 (COG1985), RibB (COG0108), RibE (COG0054), RibC (COG0307), RibCA (COG1731), RifK (COG1339), RibL (COG0615)
